(R)-pantothenate biosynthesis in Poriferisphaera corsica

Class: Cofactor biosynthesis. Proteins placed by automatic annotation (unreviewed entries).

Sub-pathway: (R)-pantoate from 3-methyl-2-oxobutanoate
Step 2 of 2: 2-dehydropantoate 2-reductase (EC 1.1.1.169). Genes: panE (KS4_19070, A0A517YUF1)
  (R)-pantoate + NADP(+) = 2-dehydropantoate + NADPH + H(+) [RHEA:16233]

Sub-pathway: beta-alanine from L-aspartate
Step 1 of 1: aspartate 1-decarboxylase (EC 4.1.1.11). Genes: panD (KS4_24540, A0A517YVZ5)
  L-aspartate + H(+) = beta-alanine + CO2 [RHEA:19497]

Sub-pathway: (R)-pantothenate from (R)-pantoate and beta-alanine
Step 1 of 1: pantoate--beta-alanine ligase (AMP-forming) (EC 6.3.2.1). Genes: panC (KS4_01850, A0A517YPK9)
  (R)-pantoate + beta-alanine + ATP = (R)-pantothenate + AMP + diphosphate + H(+) [RHEA:10912]
